ROPGEF8
Organism: Arabidopsis thaliana
Protein name: Rho guanine nucleotide exchange factor 8

Ligands in cell-cell communication lists:
- LCR68: listed by PlantPhoneDB; from STRING